One subsystem of ecModel (Yeast-Species-GEMs, ec_Naumovozyma_castellii_GEM), a genome-scale metabolic model of Naumovozyma castellii: 475 reactions and 28 genes (part 3 of 4).

reaction | equation | compartment | EC | gene rule | PMID
PC (1-16:0, 2-18:1) diacylglycerol (1-16:1, 2-18:1) acyltransferase, ER membrane | diglyceride (1-16:1, 2-18:1) + phosphatidylcholine (1-16:0, 2-18:1) -> triglyceride (1-16:1, 2-18:1, 3-18:1) + 1-acylglycerophosphocholine (16:0) | endoplasmic reticulum membrane | 2.3.1.158 | LRO1 | -
PC (1-16:1, 2-18:1) diacylglycerol (1-16:1, 2-18:1) acyltransferase, ER membrane (reversible) | triglyceride (1-16:1, 2-18:1, 3-18:1) + 1-acylglycerophosphocholine (16:1) -> diglyceride (1-16:1, 2-18:1) + phosphatidylcholine (1-16:1, 2-18:1) | endoplasmic reticulum membrane | 2.3.1.158 | LRO1 | -
PC (1-16:1, 2-18:1) diacylglycerol (1-16:1, 2-18:1) acyltransferase, ER membrane | diglyceride (1-16:1, 2-18:1) + phosphatidylcholine (1-16:1, 2-18:1) -> triglyceride (1-16:1, 2-18:1, 3-18:1) + 1-acylglycerophosphocholine (16:1) | endoplasmic reticulum membrane | 2.3.1.158 | LRO1 | -
PC (1-16:1, 2-16:1) diacylglycerol (1-18:0, 2-18:1) acyltransferase, ER membrane (reversible) | triglyceride (1-18:0, 2-18:1, 3-16:1) + 1-acylglycerophosphocholine (16:1) -> diglyceride (1-18:0, 2-18:1) + phosphatidylcholine (1-16:1, 2-16:1) | endoplasmic reticulum membrane | 2.3.1.158 | LRO1 | -
diacylglycerol acyltransferase (1-18:0, 2-18:1, 3-16:0), ER membrane | palmitoyl-CoA + diglyceride (1-18:0, 2-18:1) -> CoA + triglyceride (1-18:0, 2-18:1, 3-16:0) | endoplasmic reticulum membrane | 2.3.1.20, 2.3.1.22, 2.3.1.26 | ARE1 or ARE2 or DGA1 | -
diacylglycerol acyltransferase (1-18:0, 2-18:1, 3-16:1), ER membrane | palmitoleoyl-CoA(4-) + diglyceride (1-18:0, 2-18:1) -> CoA + triglyceride (1-18:0, 2-18:1, 3-16:1) | endoplasmic reticulum membrane | 2.3.1.20, 2.3.1.22, 2.3.1.26 | ARE1 or ARE2 or DGA1 | -
PE (1-16:0, 2-16:1) diacylglycerol (1-18:0, 2-18:1) acyltransferase, ER membrane (reversible) | triglyceride (1-18:0, 2-18:1, 3-16:1) + 1-acylglycerophosphoethanolamine (16:0) -> diglyceride (1-18:0, 2-18:1) + phosphatidylethanolamine (1-16:0, 2-16:1) | endoplasmic reticulum membrane | 2.3.1.158 | LRO1 | -
diacylglycerol acyltransferase (1-18:0, 2-18:1, 3-18:0), ER membrane | stearoyl-CoA + diglyceride (1-18:0, 2-18:1) -> CoA + triglyceride (1-18:0, 2-18:1, 3-18:0) | endoplasmic reticulum membrane | 2.3.1.20, 2.3.1.22, 2.3.1.26 | ARE1 or ARE2 or DGA1 | -
diacylglycerol acyltransferase (1-18:0, 2-18:1, 3-18:1), ER membrane | oleoyl-CoA + diglyceride (1-18:0, 2-18:1) -> CoA + triglyceride (1-18:0, 2-18:1, 3-18:1) | endoplasmic reticulum membrane | 2.3.1.20, 2.3.1.22, 2.3.1.26 | ARE1 or ARE2 or DGA1 | -
PE (1-16:0, 2-18:1) diacylglycerol (1-18:0, 2-18:1) acyltransferase, ER membrane (reversible) | triglyceride (1-18:0, 2-18:1, 3-18:1) + 1-acylglycerophosphoethanolamine (16:0) -> diglyceride (1-18:0, 2-18:1) + phosphatidylethanolamine (1-16:0, 2-18:1) | endoplasmic reticulum membrane | 2.3.1.158 | LRO1 | -
PE (1-16:0, 2-16:1) diacylglycerol (1-18:0, 2-18:1) acyltransferase, ER membrane | diglyceride (1-18:0, 2-18:1) + phosphatidylethanolamine (1-16:0, 2-16:1) -> triglyceride (1-18:0, 2-18:1, 3-16:1) + 1-acylglycerophosphoethanolamine (16:0) | endoplasmic reticulum membrane | 2.3.1.158 | LRO1 | -
PE (1-16:1, 2-16:1) diacylglycerol (1-18:0, 2-18:1) acyltransferase, ER membrane (reversible) | triglyceride (1-18:0, 2-18:1, 3-16:1) + 1-acylglycerophosphoethanolamine (16:1) -> diglyceride (1-18:0, 2-18:1) + phosphatidylethanolamine (1-16:1, 2-16:1) | endoplasmic reticulum membrane | 2.3.1.158 | LRO1 | -
PE (1-16:1, 2-16:1) diacylglycerol (1-18:0, 2-18:1) acyltransferase, ER membrane | diglyceride (1-18:0, 2-18:1) + phosphatidylethanolamine (1-16:1, 2-16:1) -> triglyceride (1-18:0, 2-18:1, 3-16:1) + 1-acylglycerophosphoethanolamine (16:1) | endoplasmic reticulum membrane | 2.3.1.158 | LRO1 | -
PE (1-18:0, 2-16:1) diacylglycerol (1-18:0, 2-18:1) acyltransferase, ER membrane (reversible) | triglyceride (1-18:0, 2-18:1, 3-16:1) + 1-acylglycerophosphoethanolamine (18:0) -> diglyceride (1-18:0, 2-18:1) + phosphatidylethanolamine (1-18:0, 2-16:1) | endoplasmic reticulum membrane | 2.3.1.158 | LRO1 | -
PE (1-18:0, 2-16:1) diacylglycerol (1-18:0, 2-18:1) acyltransferase, ER membrane | diglyceride (1-18:0, 2-18:1) + phosphatidylethanolamine (1-18:0, 2-16:1) -> triglyceride (1-18:0, 2-18:1, 3-16:1) + 1-acylglycerophosphoethanolamine (18:0) | endoplasmic reticulum membrane | 2.3.1.158 | LRO1 | -
PE (1-18:1, 2-16:1) diacylglycerol (1-18:0, 2-18:1) acyltransferase, ER membrane (reversible) | triglyceride (1-18:0, 2-18:1, 3-16:1) + 1-acylglycerophosphoethanolamine (18:1) -> diglyceride (1-18:0, 2-18:1) + phosphatidylethanolamine (1-18:1, 2-16:1) | endoplasmic reticulum membrane | 2.3.1.158 | LRO1 | -
PE (1-18:1, 2-16:1) diacylglycerol (1-18:0, 2-18:1) acyltransferase, ER membrane | diglyceride (1-18:0, 2-18:1) + phosphatidylethanolamine (1-18:1, 2-16:1) -> triglyceride (1-18:0, 2-18:1, 3-16:1) + 1-acylglycerophosphoethanolamine (18:1) | endoplasmic reticulum membrane | 2.3.1.158 | LRO1 | -
PC (1-16:0, 2-16:1) diacylglycerol (1-18:0, 2-18:1) acyltransferase, ER membrane (reversible) | triglyceride (1-18:0, 2-18:1, 3-16:1) + 1-acylglycerophosphocholine (16:0) -> diglyceride (1-18:0, 2-18:1) + phosphatidylcholine (1-16:0, 2-16:1) | endoplasmic reticulum membrane | 2.3.1.158 | LRO1 | -
PE (1-16:0, 2-18:1) diacylglycerol (1-18:0, 2-18:1) acyltransferase, ER membrane | diglyceride (1-18:0, 2-18:1) + phosphatidylethanolamine (1-16:0, 2-18:1) -> triglyceride (1-18:0, 2-18:1, 3-18:1) + 1-acylglycerophosphoethanolamine (16:0) | endoplasmic reticulum membrane | 2.3.1.158 | LRO1 | -
PE (1-16:1, 2-18:1) diacylglycerol (1-18:0, 2-18:1) acyltransferase, ER membrane (reversible) | triglyceride (1-18:0, 2-18:1, 3-18:1) + 1-acylglycerophosphoethanolamine (16:1) -> diglyceride (1-18:0, 2-18:1) + phosphatidylethanolamine (1-16:1, 2-18:1) | endoplasmic reticulum membrane | 2.3.1.158 | LRO1 | -
PE (1-16:1, 2-18:1) diacylglycerol (1-18:0, 2-18:1) acyltransferase, ER membrane | diglyceride (1-18:0, 2-18:1) + phosphatidylethanolamine (1-16:1, 2-18:1) -> triglyceride (1-18:0, 2-18:1, 3-18:1) + 1-acylglycerophosphoethanolamine (16:1) | endoplasmic reticulum membrane | 2.3.1.158 | LRO1 | -
PE (1-18:0, 2-18:1) diacylglycerol (1-18:0, 2-18:1) acyltransferase, ER membrane (reversible) | triglyceride (1-18:0, 2-18:1, 3-18:1) + 1-acylglycerophosphoethanolamine (18:0) -> diglyceride (1-18:0, 2-18:1) + phosphatidylethanolamine (1-18:0, 2-18:1) | endoplasmic reticulum membrane | 2.3.1.158 | LRO1 | -
PE (1-18:0, 2-18:1) diacylglycerol (1-18:0, 2-18:1) acyltransferase, ER membrane | diglyceride (1-18:0, 2-18:1) + phosphatidylethanolamine (1-18:0, 2-18:1) -> triglyceride (1-18:0, 2-18:1, 3-18:1) + 1-acylglycerophosphoethanolamine (18:0) | endoplasmic reticulum membrane | 2.3.1.158 | LRO1 | -
PE (1-18:1, 2-18:1) diacylglycerol (1-18:0, 2-18:1) acyltransferase, ER membrane (reversible) | triglyceride (1-18:0, 2-18:1, 3-18:1) + 1-acylglycerophosphoethanolamine (18:1) -> diglyceride (1-18:0, 2-18:1) + phosphatidylethanolamine (1-18:1, 2-18:1) | endoplasmic reticulum membrane | 2.3.1.158 | LRO1 | -
PE (1-18:1, 2-18:1) diacylglycerol (1-18:0, 2-18:1) acyltransferase, ER membrane | diglyceride (1-18:0, 2-18:1) + phosphatidylethanolamine (1-18:1, 2-18:1) -> triglyceride (1-18:0, 2-18:1, 3-18:1) + 1-acylglycerophosphoethanolamine (18:1) | endoplasmic reticulum membrane | 2.3.1.158 | LRO1 | -
PC (1-16:0, 2-18:1) diacylglycerol (1-18:0, 2-18:1) acyltransferase, ER membrane (reversible) | triglyceride (1-18:0, 2-18:1, 3-18:1) + 1-acylglycerophosphocholine (16:0) -> diglyceride (1-18:0, 2-18:1) + phosphatidylcholine (1-16:0, 2-18:1) | endoplasmic reticulum membrane | 2.3.1.158 | LRO1 | -
PC (1-16:0, 2-16:1) diacylglycerol (1-18:0, 2-18:1) acyltransferase, ER membrane | diglyceride (1-18:0, 2-18:1) + phosphatidylcholine (1-16:0, 2-16:1) -> triglyceride (1-18:0, 2-18:1, 3-16:1) + 1-acylglycerophosphocholine (16:0) | endoplasmic reticulum membrane | 2.3.1.158 | LRO1 | -
PC (1-18:0, 2-16:1) diacylglycerol (1-18:0, 2-18:1) acyltransferase, ER membrane (reversible) | triglyceride (1-18:0, 2-18:1, 3-16:1) + 1-acylglycerophosphocholine (18:0) -> diglyceride (1-18:0, 2-18:1) + phosphatidylcholine (1-18:0, 2-16:1) | endoplasmic reticulum membrane | 2.3.1.158 | LRO1 | -
PC (1-16:1, 2-16:1) diacylglycerol (1-18:0, 2-18:1) acyltransferase, ER membrane | diglyceride (1-18:0, 2-18:1) + phosphatidylcholine (1-16:1, 2-16:1) -> triglyceride (1-18:0, 2-18:1, 3-16:1) + 1-acylglycerophosphocholine (16:1) | endoplasmic reticulum membrane | 2.3.1.158 | LRO1 | -
PC (1-18:1, 2-16:1) diacylglycerol (1-18:0, 2-18:1) acyltransferase, ER membrane (reversible) | triglyceride (1-18:0, 2-18:1, 3-16:1) + 1-acylglycerophosphocholine (18:1) -> diglyceride (1-18:0, 2-18:1) + phosphatidylcholine (1-18:1, 2-16:1) | endoplasmic reticulum membrane | 2.3.1.158 | LRO1 | -
PC (1-18:0, 2-16:1) diacylglycerol (1-18:0, 2-18:1) acyltransferase, ER membrane | diglyceride (1-18:0, 2-18:1) + phosphatidylcholine (1-18:0, 2-16:1) -> triglyceride (1-18:0, 2-18:1, 3-16:1) + 1-acylglycerophosphocholine (18:0) | endoplasmic reticulum membrane | 2.3.1.158 | LRO1 | -
PC (1-18:0, 2-18:1) diacylglycerol (1-18:0, 2-18:1) acyltransferase, ER membrane (reversible) | triglyceride (1-18:0, 2-18:1, 3-18:1) + 1-acylglycerophosphocholine (18:0) -> diglyceride (1-18:0, 2-18:1) + phosphatidylcholine (1-18:0, 2-18:1) | endoplasmic reticulum membrane | 2.3.1.158 | LRO1 | -
PC (1-18:1, 2-16:1) diacylglycerol (1-18:0, 2-18:1) acyltransferase, ER membrane | diglyceride (1-18:0, 2-18:1) + phosphatidylcholine (1-18:1, 2-16:1) -> triglyceride (1-18:0, 2-18:1, 3-16:1) + 1-acylglycerophosphocholine (18:1) | endoplasmic reticulum membrane | 2.3.1.158 | LRO1 | -
PC (1-18:1, 2-18:1) diacylglycerol (1-18:0, 2-18:1) acyltransferase, ER membrane (reversible) | triglyceride (1-18:0, 2-18:1, 3-18:1) + 1-acylglycerophosphocholine (18:1) -> diglyceride (1-18:0, 2-18:1) + phosphatidylcholine (1-18:1, 2-18:1) | endoplasmic reticulum membrane | 2.3.1.158 | LRO1 | -
PC (1-16:0, 2-18:1) diacylglycerol (1-18:0, 2-18:1) acyltransferase, ER membrane | diglyceride (1-18:0, 2-18:1) + phosphatidylcholine (1-16:0, 2-18:1) -> triglyceride (1-18:0, 2-18:1, 3-18:1) + 1-acylglycerophosphocholine (16:0) | endoplasmic reticulum membrane | 2.3.1.158 | LRO1 | -
PC (1-16:1, 2-18:1) diacylglycerol (1-18:0, 2-18:1) acyltransferase, ER membrane (reversible) | triglyceride (1-18:0, 2-18:1, 3-18:1) + 1-acylglycerophosphocholine (16:1) -> diglyceride (1-18:0, 2-18:1) + phosphatidylcholine (1-16:1, 2-18:1) | endoplasmic reticulum membrane | 2.3.1.158 | LRO1 | -
PC (1-16:1, 2-18:1) diacylglycerol (1-18:0, 2-18:1) acyltransferase, ER membrane | diglyceride (1-18:0, 2-18:1) + phosphatidylcholine (1-16:1, 2-18:1) -> triglyceride (1-18:0, 2-18:1, 3-18:1) + 1-acylglycerophosphocholine (16:1) | endoplasmic reticulum membrane | 2.3.1.158 | LRO1 | -
PC (1-16:1, 2-16:1) diacylglycerol (1-18:1, 2-18:1) acyltransferase, ER membrane (reversible) | triglyceride (1-18:1, 2-18:1, 3-16:1) + 1-acylglycerophosphocholine (16:1) -> diglyceride (1-18:1, 2-18:1) + phosphatidylcholine (1-16:1, 2-16:1) | endoplasmic reticulum membrane | 2.3.1.158 | LRO1 | -
diacylglycerol acyltransferase (1-18:1, 2-18:1, 3-16:0), ER membrane | palmitoyl-CoA + diglyceride (1-18:1, 2-18:1) -> CoA + triglyceride (1-18:1, 2-18:1, 3-16:0) | endoplasmic reticulum membrane | 2.3.1.20, 2.3.1.22, 2.3.1.26 | ARE1 or ARE2 or DGA1 | -
diacylglycerol acyltransferase (1-18:1, 2-18:1, 3-16:1), ER membrane | palmitoleoyl-CoA(4-) + diglyceride (1-18:1, 2-18:1) -> CoA + triglyceride (1-18:1, 2-18:1, 3-16:1) | endoplasmic reticulum membrane | 2.3.1.20, 2.3.1.22, 2.3.1.26 | ARE1 or ARE2 or DGA1 | -
PE (1-16:0, 2-16:1) diacylglycerol (1-18:1, 2-18:1) acyltransferase, ER membrane (reversible) | triglyceride (1-18:1, 2-18:1, 3-16:1) + 1-acylglycerophosphoethanolamine (16:0) -> diglyceride (1-18:1, 2-18:1) + phosphatidylethanolamine (1-16:0, 2-16:1) | endoplasmic reticulum membrane | 2.3.1.158 | LRO1 | -
diacylglycerol acyltransferase (1-18:1, 2-18:1, 3-18:0), ER membrane | stearoyl-CoA + diglyceride (1-18:1, 2-18:1) -> CoA + triglyceride (1-18:1, 2-18:1, 3-18:0) | endoplasmic reticulum membrane | 2.3.1.20, 2.3.1.22, 2.3.1.26 | ARE1 or ARE2 or DGA1 | -
diacylglycerol acyltransferase (1-18:1, 2-18:1, 3-18:1), ER membrane | oleoyl-CoA + diglyceride (1-18:1, 2-18:1) -> CoA + triglyceride (1-18:1, 2-18:1, 3-18:1) | endoplasmic reticulum membrane | 2.3.1.20, 2.3.1.22, 2.3.1.26 | ARE1 or ARE2 or DGA1 | -
PE (1-16:0, 2-18:1) diacylglycerol (1-18:1, 2-18:1) acyltransferase, ER membrane (reversible) | triglyceride (1-18:1, 2-18:1, 3-18:1) + 1-acylglycerophosphoethanolamine (16:0) -> diglyceride (1-18:1, 2-18:1) + phosphatidylethanolamine (1-16:0, 2-18:1) | endoplasmic reticulum membrane | 2.3.1.158 | LRO1 | -
PE (1-16:0, 2-16:1) diacylglycerol (1-18:1, 2-18:1) acyltransferase, ER membrane | diglyceride (1-18:1, 2-18:1) + phosphatidylethanolamine (1-16:0, 2-16:1) -> triglyceride (1-18:1, 2-18:1, 3-16:1) + 1-acylglycerophosphoethanolamine (16:0) | endoplasmic reticulum membrane | 2.3.1.158 | LRO1 | -
PE (1-16:1, 2-16:1) diacylglycerol (1-18:1, 2-18:1) acyltransferase, ER membrane (reversible) | triglyceride (1-18:1, 2-18:1, 3-16:1) + 1-acylglycerophosphoethanolamine (16:1) -> diglyceride (1-18:1, 2-18:1) + phosphatidylethanolamine (1-16:1, 2-16:1) | endoplasmic reticulum membrane | 2.3.1.158 | LRO1 | -
PE (1-16:1, 2-16:1) diacylglycerol (1-18:1, 2-18:1) acyltransferase, ER membrane | diglyceride (1-18:1, 2-18:1) + phosphatidylethanolamine (1-16:1, 2-16:1) -> triglyceride (1-18:1, 2-18:1, 3-16:1) + 1-acylglycerophosphoethanolamine (16:1) | endoplasmic reticulum membrane | 2.3.1.158 | LRO1 | -
PE (1-18:0, 2-16:1) diacylglycerol (1-18:1, 2-18:1) acyltransferase, ER membrane (reversible) | triglyceride (1-18:1, 2-18:1, 3-16:1) + 1-acylglycerophosphoethanolamine (18:0) -> diglyceride (1-18:1, 2-18:1) + phosphatidylethanolamine (1-18:0, 2-16:1) | endoplasmic reticulum membrane | 2.3.1.158 | LRO1 | -
PE (1-18:0, 2-16:1) diacylglycerol (1-18:1, 2-18:1) acyltransferase, ER membrane | diglyceride (1-18:1, 2-18:1) + phosphatidylethanolamine (1-18:0, 2-16:1) -> triglyceride (1-18:1, 2-18:1, 3-16:1) + 1-acylglycerophosphoethanolamine (18:0) | endoplasmic reticulum membrane | 2.3.1.158 | LRO1 | -
PE (1-18:1, 2-16:1) diacylglycerol (1-18:1, 2-18:1) acyltransferase, ER membrane (reversible) | triglyceride (1-18:1, 2-18:1, 3-16:1) + 1-acylglycerophosphoethanolamine (18:1) -> diglyceride (1-18:1, 2-18:1) + phosphatidylethanolamine (1-18:1, 2-16:1) | endoplasmic reticulum membrane | 2.3.1.158 | LRO1 | -
PE (1-18:1, 2-16:1) diacylglycerol (1-18:1, 2-18:1) acyltransferase, ER membrane | diglyceride (1-18:1, 2-18:1) + phosphatidylethanolamine (1-18:1, 2-16:1) -> triglyceride (1-18:1, 2-18:1, 3-16:1) + 1-acylglycerophosphoethanolamine (18:1) | endoplasmic reticulum membrane | 2.3.1.158 | LRO1 | -
PC (1-16:0, 2-16:1) diacylglycerol (1-18:1, 2-18:1) acyltransferase, ER membrane (reversible) | triglyceride (1-18:1, 2-18:1, 3-16:1) + 1-acylglycerophosphocholine (16:0) -> diglyceride (1-18:1, 2-18:1) + phosphatidylcholine (1-16:0, 2-16:1) | endoplasmic reticulum membrane | 2.3.1.158 | LRO1 | -
PE (1-16:0, 2-18:1) diacylglycerol (1-18:1, 2-18:1) acyltransferase, ER membrane | diglyceride (1-18:1, 2-18:1) + phosphatidylethanolamine (1-16:0, 2-18:1) -> triglyceride (1-18:1, 2-18:1, 3-18:1) + 1-acylglycerophosphoethanolamine (16:0) | endoplasmic reticulum membrane | 2.3.1.158 | LRO1 | -
PE (1-16:1, 2-18:1) diacylglycerol (1-18:1, 2-18:1) acyltransferase, ER membrane (reversible) | triglyceride (1-18:1, 2-18:1, 3-18:1) + 1-acylglycerophosphoethanolamine (16:1) -> diglyceride (1-18:1, 2-18:1) + phosphatidylethanolamine (1-16:1, 2-18:1) | endoplasmic reticulum membrane | 2.3.1.158 | LRO1 | -
PE (1-16:1, 2-18:1) diacylglycerol (1-18:1, 2-18:1) acyltransferase, ER membrane | diglyceride (1-18:1, 2-18:1) + phosphatidylethanolamine (1-16:1, 2-18:1) -> triglyceride (1-18:1, 2-18:1, 3-18:1) + 1-acylglycerophosphoethanolamine (16:1) | endoplasmic reticulum membrane | 2.3.1.158 | LRO1 | -
PE (1-18:0, 2-18:1) diacylglycerol (1-18:1, 2-18:1) acyltransferase, ER membrane (reversible) | triglyceride (1-18:1, 2-18:1, 3-18:1) + 1-acylglycerophosphoethanolamine (18:0) -> diglyceride (1-18:1, 2-18:1) + phosphatidylethanolamine (1-18:0, 2-18:1) | endoplasmic reticulum membrane | 2.3.1.158 | LRO1 | -
PE (1-18:0, 2-18:1) diacylglycerol (1-18:1, 2-18:1) acyltransferase, ER membrane | diglyceride (1-18:1, 2-18:1) + phosphatidylethanolamine (1-18:0, 2-18:1) -> triglyceride (1-18:1, 2-18:1, 3-18:1) + 1-acylglycerophosphoethanolamine (18:0) | endoplasmic reticulum membrane | 2.3.1.158 | LRO1 | -
PE (1-18:1, 2-18:1) diacylglycerol (1-18:1, 2-18:1) acyltransferase, ER membrane (reversible) | triglyceride (1-18:1, 2-18:1, 3-18:1) + 1-acylglycerophosphoethanolamine (18:1) -> diglyceride (1-18:1, 2-18:1) + phosphatidylethanolamine (1-18:1, 2-18:1) | endoplasmic reticulum membrane | 2.3.1.158 | LRO1 | -
PE (1-18:1, 2-18:1) diacylglycerol (1-18:1, 2-18:1) acyltransferase, ER membrane | diglyceride (1-18:1, 2-18:1) + phosphatidylethanolamine (1-18:1, 2-18:1) -> triglyceride (1-18:1, 2-18:1, 3-18:1) + 1-acylglycerophosphoethanolamine (18:1) | endoplasmic reticulum membrane | 2.3.1.158 | LRO1 | -
PC (1-16:0, 2-18:1) diacylglycerol (1-18:1, 2-18:1) acyltransferase, ER membrane (reversible) | triglyceride (1-18:1, 2-18:1, 3-18:1) + 1-acylglycerophosphocholine (16:0) -> diglyceride (1-18:1, 2-18:1) + phosphatidylcholine (1-16:0, 2-18:1) | endoplasmic reticulum membrane | 2.3.1.158 | LRO1 | -
PC (1-16:0, 2-16:1) diacylglycerol (1-18:1, 2-18:1) acyltransferase, ER membrane | diglyceride (1-18:1, 2-18:1) + phosphatidylcholine (1-16:0, 2-16:1) -> triglyceride (1-18:1, 2-18:1, 3-16:1) + 1-acylglycerophosphocholine (16:0) | endoplasmic reticulum membrane | 2.3.1.158 | LRO1 | -
PC (1-18:0, 2-16:1) diacylglycerol (1-18:1, 2-18:1) acyltransferase, ER membrane (reversible) | triglyceride (1-18:1, 2-18:1, 3-16:1) + 1-acylglycerophosphocholine (18:0) -> diglyceride (1-18:1, 2-18:1) + phosphatidylcholine (1-18:0, 2-16:1) | endoplasmic reticulum membrane | 2.3.1.158 | LRO1 | -
PC (1-16:1, 2-16:1) diacylglycerol (1-18:1, 2-18:1) acyltransferase, ER membrane | diglyceride (1-18:1, 2-18:1) + phosphatidylcholine (1-16:1, 2-16:1) -> triglyceride (1-18:1, 2-18:1, 3-16:1) + 1-acylglycerophosphocholine (16:1) | endoplasmic reticulum membrane | 2.3.1.158 | LRO1 | -
PC (1-18:1, 2-16:1) diacylglycerol (1-18:1, 2-18:1) acyltransferase, ER membrane (reversible) | triglyceride (1-18:1, 2-18:1, 3-16:1) + 1-acylglycerophosphocholine (18:1) -> diglyceride (1-18:1, 2-18:1) + phosphatidylcholine (1-18:1, 2-16:1) | endoplasmic reticulum membrane | 2.3.1.158 | LRO1 | -
PC (1-18:0, 2-16:1) diacylglycerol (1-18:1, 2-18:1) acyltransferase, ER membrane | diglyceride (1-18:1, 2-18:1) + phosphatidylcholine (1-18:0, 2-16:1) -> triglyceride (1-18:1, 2-18:1, 3-16:1) + 1-acylglycerophosphocholine (18:0) | endoplasmic reticulum membrane | 2.3.1.158 | LRO1 | -
PC (1-18:0, 2-18:1) diacylglycerol (1-18:1, 2-18:1) acyltransferase, ER membrane (reversible) | triglyceride (1-18:1, 2-18:1, 3-18:1) + 1-acylglycerophosphocholine (18:0) -> diglyceride (1-18:1, 2-18:1) + phosphatidylcholine (1-18:0, 2-18:1) | endoplasmic reticulum membrane | 2.3.1.158 | LRO1 | -
PC (1-18:1, 2-16:1) diacylglycerol (1-18:1, 2-18:1) acyltransferase, ER membrane | diglyceride (1-18:1, 2-18:1) + phosphatidylcholine (1-18:1, 2-16:1) -> triglyceride (1-18:1, 2-18:1, 3-16:1) + 1-acylglycerophosphocholine (18:1) | endoplasmic reticulum membrane | 2.3.1.158 | LRO1 | -
PC (1-18:1, 2-18:1) diacylglycerol (1-18:1, 2-18:1) acyltransferase, ER membrane (reversible) | triglyceride (1-18:1, 2-18:1, 3-18:1) + 1-acylglycerophosphocholine (18:1) -> diglyceride (1-18:1, 2-18:1) + phosphatidylcholine (1-18:1, 2-18:1) | endoplasmic reticulum membrane | 2.3.1.158 | LRO1 | -
PC (1-16:0, 2-18:1) diacylglycerol (1-18:1, 2-18:1) acyltransferase, ER membrane | diglyceride (1-18:1, 2-18:1) + phosphatidylcholine (1-16:0, 2-18:1) -> triglyceride (1-18:1, 2-18:1, 3-18:1) + 1-acylglycerophosphocholine (16:0) | endoplasmic reticulum membrane | 2.3.1.158 | LRO1 | -
PC (1-16:1, 2-18:1) diacylglycerol (1-18:1, 2-18:1) acyltransferase, ER membrane (reversible) | triglyceride (1-18:1, 2-18:1, 3-18:1) + 1-acylglycerophosphocholine (16:1) -> diglyceride (1-18:1, 2-18:1) + phosphatidylcholine (1-16:1, 2-18:1) | endoplasmic reticulum membrane | 2.3.1.158 | LRO1 | -
PC (1-16:1, 2-18:1) diacylglycerol (1-18:1, 2-18:1) acyltransferase, ER membrane | diglyceride (1-18:1, 2-18:1) + phosphatidylcholine (1-16:1, 2-18:1) -> triglyceride (1-18:1, 2-18:1, 3-18:1) + 1-acylglycerophosphocholine (16:1) | endoplasmic reticulum membrane | 2.3.1.158 | LRO1 | -
PC (1-18:0, 2-18:1) diacylglycerol (1-18:1, 2-18:1) acyltransferase, ER membrane | diglyceride (1-18:1, 2-18:1) + phosphatidylcholine (1-18:0, 2-18:1) -> triglyceride (1-18:1, 2-18:1, 3-18:1) + 1-acylglycerophosphocholine (18:0) | endoplasmic reticulum membrane | 2.3.1.158 | LRO1 | -
PC (1-18:1, 2-18:1) diacylglycerol (1-18:1, 2-18:1) acyltransferase, ER membrane | diglyceride (1-18:1, 2-18:1) + phosphatidylcholine (1-18:1, 2-18:1) -> triglyceride (1-18:1, 2-18:1, 3-18:1) + 1-acylglycerophosphocholine (18:1) | endoplasmic reticulum membrane | 2.3.1.158 | LRO1 | -
PC (1-18:1, 2-18:1) diacylglycerol (1-16:0, 2-16:1) acyltransferase, ER membrane | diglyceride (1-16:0, 2-16:1) + phosphatidylcholine (1-18:1, 2-18:1) -> triglyceride (1-16:0, 2-16:1, 3-18:1) + 1-acylglycerophosphocholine (18:1) | endoplasmic reticulum membrane | 2.3.1.158 | LRO1 | -
PC (1-18:1, 2-18:1) diacylglycerol (1-16:1, 2-16:1) acyltransferase, ER membrane | diglyceride (1-16:1, 2-16:1) + phosphatidylcholine (1-18:1, 2-18:1) -> triglyceride (1-16:1, 2-16:1, 3-18:1) + 1-acylglycerophosphocholine (18:1) | endoplasmic reticulum membrane | 2.3.1.158 | LRO1 | -
PC (1-18:1, 2-18:1) diacylglycerol (1-18:0, 2-16:1) acyltransferase, ER membrane | diglyceride (1-18:0, 2-16:1) + phosphatidylcholine (1-18:1, 2-18:1) -> triglyceride (1-18:0, 2-16:1, 3-18:1) + 1-acylglycerophosphocholine (18:1) | endoplasmic reticulum membrane | 2.3.1.158 | LRO1 | -
PC (1-18:1, 2-18:1) diacylglycerol (1-18:1, 2-16:1) acyltransferase, ER membrane | diglyceride (1-18:1, 2-16:1) + phosphatidylcholine (1-18:1, 2-18:1) -> triglyceride (1-18:1, 2-16:1, 3-18:1) + 1-acylglycerophosphocholine (18:1) | endoplasmic reticulum membrane | 2.3.1.158 | LRO1 | -
PC (1-18:1, 2-18:1) diacylglycerol (1-16:0, 2-18:1) acyltransferase, ER membrane | diglyceride (1-16:0, 2-18:1) + phosphatidylcholine (1-18:1, 2-18:1) -> triglyceride (1-16:0, 2-18:1, 3-18:1) + 1-acylglycerophosphocholine (18:1) | endoplasmic reticulum membrane | 2.3.1.158 | LRO1 | -
PC (1-18:1, 2-18:1) diacylglycerol (1-16:1, 2-18:1) acyltransferase, ER membrane | diglyceride (1-16:1, 2-18:1) + phosphatidylcholine (1-18:1, 2-18:1) -> triglyceride (1-16:1, 2-18:1, 3-18:1) + 1-acylglycerophosphocholine (18:1) | endoplasmic reticulum membrane | 2.3.1.158 | LRO1 | -
PC (1-18:1, 2-18:1) diacylglycerol (1-18:0, 2-18:1) acyltransferase, ER membrane | diglyceride (1-18:0, 2-18:1) + phosphatidylcholine (1-18:1, 2-18:1) -> triglyceride (1-18:0, 2-18:1, 3-18:1) + 1-acylglycerophosphocholine (18:1) | endoplasmic reticulum membrane | 2.3.1.158 | LRO1 | -
PC (1-18:0, 2-18:1) diacylglycerol (1-16:1, 2-16:1) acyltransferase, ER membrane | diglyceride (1-16:1, 2-16:1) + phosphatidylcholine (1-18:0, 2-18:1) -> triglyceride (1-16:1, 2-16:1, 3-18:1) + 1-acylglycerophosphocholine (18:0) | endoplasmic reticulum membrane | 2.3.1.158 | LRO1 | -
PC (1-18:0, 2-18:1) diacylglycerol (1-18:0, 2-16:1) acyltransferase, ER membrane | diglyceride (1-18:0, 2-16:1) + phosphatidylcholine (1-18:0, 2-18:1) -> triglyceride (1-18:0, 2-16:1, 3-18:1) + 1-acylglycerophosphocholine (18:0) | endoplasmic reticulum membrane | 2.3.1.158 | LRO1 | -
PC (1-18:0, 2-18:1) diacylglycerol (1-18:1, 2-16:1) acyltransferase, ER membrane | diglyceride (1-18:1, 2-16:1) + phosphatidylcholine (1-18:0, 2-18:1) -> triglyceride (1-18:1, 2-16:1, 3-18:1) + 1-acylglycerophosphocholine (18:0) | endoplasmic reticulum membrane | 2.3.1.158 | LRO1 | -
PC (1-18:0, 2-18:1) diacylglycerol (1-16:0, 2-18:1) acyltransferase, ER membrane | diglyceride (1-16:0, 2-18:1) + phosphatidylcholine (1-18:0, 2-18:1) -> triglyceride (1-16:0, 2-18:1, 3-18:1) + 1-acylglycerophosphocholine (18:0) | endoplasmic reticulum membrane | 2.3.1.158 | LRO1 | -
PC (1-18:0, 2-18:1) diacylglycerol (1-16:1, 2-18:1) acyltransferase, ER membrane | diglyceride (1-16:1, 2-18:1) + phosphatidylcholine (1-18:0, 2-18:1) -> triglyceride (1-16:1, 2-18:1, 3-18:1) + 1-acylglycerophosphocholine (18:0) | endoplasmic reticulum membrane | 2.3.1.158 | LRO1 | -
PC (1-18:0, 2-18:1) diacylglycerol (1-18:0, 2-18:1) acyltransferase, ER membrane | diglyceride (1-18:0, 2-18:1) + phosphatidylcholine (1-18:0, 2-18:1) -> triglyceride (1-18:0, 2-18:1, 3-18:1) + 1-acylglycerophosphocholine (18:0) | endoplasmic reticulum membrane | 2.3.1.158 | LRO1 | -
1-acyl-sn-glycerol-3-phosphate acyltransferase (1-16:0, 2-18:1), ER membrane (arm) | oleoyl-CoA + 1-acyl-sn-glycerol 3-phosphate (16:0) -> pmet_r_2333 | endoplasmic reticulum membrane | - | SLC1 or ALE1 | -
1-acyl-sn-glycerol-3-phosphate acyltransferase (1-16:0, 2-18:1), ER membrane (No1) | pmet_r_2333 [endoplasmic reticulum membrane] + 0.0037037 prot_G0V5Q9 [cytoplasm] -> CoA [endoplasmic reticulum membrane] + phosphatidate (1-16:0, 2-18:1) [endoplasmic reticulum membrane] | several | - | SLC1 | -
PA phosphatase (1-16:0, 2-18:1), ER membrane | H2O + phosphatidate (1-16:0, 2-18:1) -> phosphate + diglyceride (1-16:0, 2-18:1) | endoplasmic reticulum membrane | 3.1.3.4 | PAH1 | -
1-acyl-sn-glycerol-3-phosphate acyltransferase (1-16:0, 2-18:1), ER membrane (No2) | pmet_r_2333 [endoplasmic reticulum membrane] + 0.0037037 prot_G0VG98 [cytoplasm] -> CoA [endoplasmic reticulum membrane] + phosphatidate (1-16:0, 2-18:1) [endoplasmic reticulum membrane] | several | - | ALE1 | -
glycerol-3-phosphate acyltransferase (16:1), ER membrane | palmitoleoyl-CoA(4-) + glycerol 3-phosphate -> CoA + 1-acyl-sn-glycerol 3-phosphate (16:1) | endoplasmic reticulum membrane | 2.3.1.15, 2.3.1.42 | SCT1 or GPT2 | -
1-acyl-sn-glycerol-3-phosphate acyltransferase (1-16:1, 2-16:1), ER membrane | palmitoleoyl-CoA(4-) + 1-acyl-sn-glycerol 3-phosphate (16:1) -> CoA + phosphatidate (1-16:1, 2-16:1) | endoplasmic reticulum membrane | 2.3.1.23, 2.3.1.51 | ALE1 | -
PA phosphatase (1-16:1, 2-16:1), ER membrane | H2O + phosphatidate (1-16:1, 2-16:1) -> phosphate + diglyceride (1-16:1, 2-16:1) | endoplasmic reticulum membrane | 3.1.3.4 | PAH1 | -
1-acyl-sn-glycerol-3-phosphate acyltransferase (1-16:1, 2-18:1), ER membrane (arm) | oleoyl-CoA + 1-acyl-sn-glycerol 3-phosphate (16:1) -> pmet_r_2335 | endoplasmic reticulum membrane | - | SLC1 or ALE1 | -
1-acyl-sn-glycerol-3-phosphate acyltransferase (1-16:1, 2-18:1), ER membrane (No1) | 0.0037037 prot_G0V5Q9 [cytoplasm] + pmet_r_2335 [endoplasmic reticulum membrane] -> CoA [endoplasmic reticulum membrane] + phosphatidate (1-16:1, 2-18:1) [endoplasmic reticulum membrane] | several | - | SLC1 | -
PA phosphatase (1-16:1, 2-18:1), ER membrane | H2O + phosphatidate (1-16:1, 2-18:1) -> phosphate + diglyceride (1-16:1, 2-18:1) | endoplasmic reticulum membrane | 3.1.3.4 | PAH1 | -
1-acyl-sn-glycerol-3-phosphate acyltransferase (1-16:1, 2-18:1), ER membrane (No2) | 0.0037037 prot_G0VG98 [cytoplasm] + pmet_r_2335 [endoplasmic reticulum membrane] -> CoA [endoplasmic reticulum membrane] + phosphatidate (1-16:1, 2-18:1) [endoplasmic reticulum membrane] | several | - | ALE1 | -
glycerol-3-phosphate acyltransferase (18:0), ER membrane | stearoyl-CoA + glycerol 3-phosphate -> CoA + 1-acyl-sn-glycerol 3-phosphate (18:0) | endoplasmic reticulum membrane | 2.3.1.15, 2.3.1.42 | GPT2 | -
1-acyl-sn-glycerol-3-phosphate acyltransferase (1-18:0, 2-16:1), ER membrane | palmitoleoyl-CoA(4-) + 1-acyl-sn-glycerol 3-phosphate (18:0) -> CoA + phosphatidate (1-18:0, 2-16:1) | endoplasmic reticulum membrane | 2.3.1.23, 2.3.1.51 | ALE1 | -
PA phosphatase (1-18:0, 2-16:1), ER membrane | H2O + phosphatidate (1-18:0, 2-16:1) -> phosphate + diglyceride (1-18:0, 2-16:1) | endoplasmic reticulum membrane | 3.1.3.4 | PAH1 | -
1-acyl-sn-glycerol-3-phosphate acyltransferase (1-18:0, 2-18:1), ER membrane (arm) | oleoyl-CoA + 1-acyl-sn-glycerol 3-phosphate (18:0) -> pmet_r_2337 | endoplasmic reticulum membrane | - | SLC1 or ALE1 | -
1-acyl-sn-glycerol-3-phosphate acyltransferase (1-18:0, 2-18:1), ER membrane (No1) | 0.0037037 prot_G0V5Q9 [cytoplasm] + pmet_r_2337 [endoplasmic reticulum membrane] -> CoA [endoplasmic reticulum membrane] + phosphatidate (1-18:0, 2-18:1) [endoplasmic reticulum membrane] | several | - | SLC1 | -
PA phosphatase (1-18:0, 2-18:1), ER membrane | H2O + phosphatidate (1-18:0, 2-18:1) -> phosphate + diglyceride (1-18:0, 2-18:1) | endoplasmic reticulum membrane | 3.1.3.4 | PAH1 | -
1-acyl-sn-glycerol-3-phosphate acyltransferase (1-18:0, 2-18:1), ER membrane (No2) | 0.0037037 prot_G0VG98 [cytoplasm] + pmet_r_2337 [endoplasmic reticulum membrane] -> CoA [endoplasmic reticulum membrane] + phosphatidate (1-18:0, 2-18:1) [endoplasmic reticulum membrane] | several | - | ALE1 | -
glycerol-3-phosphate acyltransferase (18:1), ER membrane | oleoyl-CoA + glycerol 3-phosphate -> CoA + 1-acyl-sn-glycerol 3-phosphate (18:1) | endoplasmic reticulum membrane | 2.3.1.15, 2.3.1.42 | GPT2 | -
1-acyl-sn-glycerol-3-phosphate acyltransferase (1-18:1, 2-16:1), ER membrane | palmitoleoyl-CoA(4-) + 1-acyl-sn-glycerol 3-phosphate (18:1) -> CoA + phosphatidate (1-18:1, 2-16:1) | endoplasmic reticulum membrane | 2.3.1.23, 2.3.1.51 | ALE1 | -
PA phosphatase (1-18:1, 2-16:1), ER membrane | H2O + phosphatidate (1-18:1, 2-16:1) -> phosphate + diglyceride (1-18:1, 2-16:1) | endoplasmic reticulum membrane | 3.1.3.4 | PAH1 | -
1-acyl-sn-glycerol-3-phosphate acyltransferase (1-18:1, 2-18:1), ER membrane (arm) | oleoyl-CoA + 1-acyl-sn-glycerol 3-phosphate (18:1) -> pmet_r_2339 | endoplasmic reticulum membrane | - | SLC1 or ALE1 | -
1-acyl-sn-glycerol-3-phosphate acyltransferase (1-18:1, 2-18:1), ER membrane (No1) | 0.0037037 prot_G0V5Q9 [cytoplasm] + pmet_r_2339 [endoplasmic reticulum membrane] -> CoA [endoplasmic reticulum membrane] + phosphatidate (1-18:1, 2-18:1) [endoplasmic reticulum membrane] | several | - | SLC1 | -
PA phosphatase (1-18:1, 2-18:1), ER membrane | H2O + phosphatidate (1-18:1, 2-18:1) -> phosphate + diglyceride (1-18:1, 2-18:1) | endoplasmic reticulum membrane | 3.1.3.4 | PAH1 | -
1-acyl-sn-glycerol-3-phosphate acyltransferase (1-18:1, 2-18:1), ER membrane (No2) | 0.0037037 prot_G0VG98 [cytoplasm] + pmet_r_2339 [endoplasmic reticulum membrane] -> CoA [endoplasmic reticulum membrane] + phosphatidate (1-18:1, 2-18:1) [endoplasmic reticulum membrane] | several | - | ALE1 | -

Subsystem: Glycerolipid metabolism